A KEGG organism pathway
Organism: Diaphorobacter sp. HDW4A (Prokaryotes > Bacteria > Betaproteobacteria > Diaphorobacter)
The steps and any description are KEGG's general ones. This genome's genes are matched to them by orthology.

Genes:
* G7047_23295: 3'-5' exonuclease [K02342; EC 2.7.7.7]
* dnaQ (G7047_12025): DNA polymerase III subunit epsilon [K02342; EC 2.7.7.7]
* dnaE (G7047_11640): DNA polymerase III subunit alpha [K02337; EC 2.7.7.7]
* dnaX (G7047_07385): DNA polymerase III subunit gamma/tau [K02343; EC 2.7.7.7]
* G7047_07190: DNA polymerase III subunit delta' [K02341; EC 2.7.7.7]
* G7047_26775: DNA polymerase III subunit delta [K02340; EC 2.7.7.7]
* G7047_07990: DNA polymerase III subunit chi [K02339; EC 2.7.7.7]
* G7047_22940: DNA polymerase III subunit beta [K02338; EC 2.7.7.7]
* G7047_14645: AAA family ATPase [K02314; EC 5.6.2.3]
* dnaB (G7047_30565): replicative DNA helicase [K02314; EC 5.6.2.3]
* dnaB (G7047_01475): replicative DNA helicase [K02314; EC 5.6.2.3]
* G7047_15115: DNA primase [K02316; EC 2.7.7.101]
* ssb (G7047_25755): single-stranded DNA-binding protein [K03111]
* rnhA (G7047_07425): ribonuclease HI [K03469; EC 3.1.26.4]
* G7047_10670: ribonuclease HI family protein [K03469; EC 3.1.26.4]
* rnhB (G7047_12675): ribonuclease HII [K03470; EC 3.1.26.4]
* polA (G7047_00940): DNA polymerase I [K02335; EC 2.7.7.7]
* ligA (G7047_09245): NAD-dependent DNA ligase LigA [K01972; EC 6.5.1.2]

The pathway described above: DNA replication - Diaphorobacter sp. HDW4A
KEGG pathway dih03030
Class: Genetic Information Processing > Replication and repair
